# Exopolysaccharide biosynthesis - Acetobacter pomorum
KEGG pathway apom00543
Organism: Acetobacter pomorum (Prokaryotes > Bacteria > Alphaproteobacteria > Acetobacter)
Projected from a reference pathway through KEGG orthologs, so not all of it need apply to this organism.
Only part of this genome's gene assignments is listed here.
Class: Metabolism > Glycan biosynthesis and metabolism

Extracellular polysaccharides or exopolysaccharides (EPS) are diverse macromolecules synthesized by microorganisms and secreted into the surrounding environment. Major parts of biofilms for bacterial communities are formed by exopolysaccharides, such as colonic acid, alginate, Psl polysaccharide, poly-N-acetyl-glucosamine and vibrio polysaccharide. Other examples of EPSs include amylovoran and stewartan in plant-pathogenic bacteria, as well as industrially used xanthan.

## Genes
cysE (CPF11_11385): serine O-acetyltransferase [K00640; EC 2.3.1.30]
